Glycolysis / Gluconeogenesis - Staphylococcus shinii
KEGG pathway spsd00010
Organism: Staphylococcus shinii (Prokaryotes > Bacteria > Bacilli > Staphylococcus)
Genes are placed on KEGG's reference pathway by orthology. The organism may not use every step.
Class: Metabolism > Carbohydrate metabolism

Glycolysis is the process of converting glucose into pyruvate and generating small amounts of ATP (energy) and NADH (reducing power). It is a central pathway that produces important precursor metabolites: six-carbon compounds of glucose-6P and fructose-6P and three-carbon compounds of glycerone-P, glyceraldehyde-3P, glycerate-3P, phosphoenolpyruvate, and pyruvate. Acetyl-CoA, another important precursor metabolite, is produced by oxidative decarboxylation of pyruvate. When the enzyme genes of this pathway are examined in completely sequenced genomes, the reaction steps of three-carbon compounds from glycerone-P to pyruvate form a conserved core module, which is found in almost all organisms and which sometimes contains operon structures in bacterial genomes. Gluconeogenesis is a synthesis pathway of glucose from noncarbohydrate precursors. It is essentially a reversal of glycolysis with minor variations of alternative paths.

## Glycolysis (Embden-Meyerhof pathway), glucose => pyruvate (module M00001, complete in this genome)
Step 1: alpha-D-Glucose => alpha-D-Glucose 6-phosphate. ATP + alpha-D-Glucose <=> ADP + alpha-D-Glucose 6-phosphate (R01786, EC 2.7.1.2). Catalysed by glucokinase: JMB28_06950.
Step 2: alpha-D-Glucose 6-phosphate <=> D-Fructose 6-phosphate (R13199, EC 5.3.1.9). Catalysed by glucose-6-phosphate isomerase: JMB28_09840.
Step 3: D-Fructose 6-phosphate => D-Fructose 1,6-bisphosphate. ATP + D-Fructose 6-phosphate <=> ADP + D-Fructose 1,6-bisphosphate (R00756, EC 2.7.1.11). Catalysed by 6-phosphofructokinase 1: pfkA (JMB28_06260).
Step 4: D-Fructose 1,6-bisphosphate <=> Glycerone phosphate + D-Glyceraldehyde 3-phosphate (R01068, EC 4.1.2.13). Catalysed by fructose-bisphosphate aldolase, class I: JMB28_01665; fructose-bisphosphate aldolase, class II: JMB28_04510.
Step 5: Glycerone phosphate <=> D-Glyceraldehyde 3-phosphate. D-Glyceraldehyde 3-phosphate <=> Glycerone phosphate (R01015, EC 5.3.1.1). Catalysed by triosephosphate isomerase (TIM): JMB28_10485.
Step 6: D-Glyceraldehyde 3-phosphate <=> 3-Phospho-D-glyceroyl phosphate. D-Glyceraldehyde 3-phosphate + Orthophosphate + NAD+ <=> 3-Phospho-D-glyceroyl phosphate + NADH + H+ (R01061, EC 1.2.1.12, 1.2.1.59). Catalysed by glyceraldehyde 3-phosphate dehydrogenase (phosphorylating): gap (JMB28_10495); glyceraldehyde-3-phosphate dehydrogenase (NAD(P)+) (phosphorylating): gap (JMB28_06310). Alternatively: D-Glyceraldehyde 3-phosphate + Orthophosphate + NADP+ <=> 3-Phospho-D-glyceroyl phosphate + NADPH + H+ (R01063, EC 1.2.1.59). Catalysed by glyceraldehyde-3-phosphate dehydrogenase (NAD(P)+) (phosphorylating): gap.
Step 7: 3-Phospho-D-glyceroyl phosphate <=> 3-Phospho-D-glycerate. ATP + 3-Phospho-D-glycerate <=> ADP + 3-Phospho-D-glyceroyl phosphate (R01512, EC 2.7.2.3). Catalysed by phosphoglycerate kinase: JMB28_10490.
Step 8: 3-Phospho-D-glycerate <=> 2-Phospho-D-glycerate. 2-Phospho-D-glycerate <=> 3-Phospho-D-glycerate (R01518, EC 5.4.2.11, 5.4.2.12). Catalysed by 2,3-bisphosphoglycerate-dependent phosphoglycerate mutase: JMB28_12910, JMB28_03035; 2,3-bisphosphoglycerate-independent phosphoglycerate mutase: JMB28_10480.
Step 9: 2-Phospho-D-glycerate <=> Phosphoenolpyruvate. 2-Phospho-D-glycerate <=> Phosphoenolpyruvate + H2O (R00658, EC 4.2.1.11). Catalysed by enolase 1/2/3: eno (JMB28_10475).
Step 10: Phosphoenolpyruvate => Pyruvate. ATP + Pyruvate <=> ADP + Phosphoenolpyruvate (R00200, EC 2.7.1.40). Catalysed by pyruvate kinase: pyk (JMB28_06265).

## Gluconeogenesis, oxaloacetate => fructose-6P (module M00003, complete in this genome)
Step 1: Oxaloacetate => Phosphoenolpyruvate. ATP + Oxaloacetate <=> ADP + Phosphoenolpyruvate + CO2 (R00341, EC 4.1.1.49). Catalysed by phosphoenolpyruvate carboxykinase (ATP): pckA (JMB28_05820).
Step 2: Phosphoenolpyruvate <=> 2-Phospho-D-glycerate. Reaction R00658 (eno), as in step 9 of module M00001.
Step 3: 2-Phospho-D-glycerate <=> 3-Phospho-D-glycerate. Reaction R01518 (JMB28_12910, JMB28_03035, JMB28_10480), as in step 8 of module M00001.
Step 4: 3-Phospho-D-glycerate <=> 3-Phospho-D-glyceroyl phosphate. Reaction R01512 (JMB28_10490), as in step 7 of module M00001.
Step 5: 3-Phospho-D-glyceroyl phosphate <=> D-Glyceraldehyde 3-phosphate. Reaction R01061 (gap), as in step 6 of module M00001. Alternatively: Reaction R01063 (gap), as in step 6 of module M00001.
Step 6: D-Glyceraldehyde 3-phosphate <=> Glycerone phosphate. Reaction R01015 (JMB28_10485), as in step 5 of module M00001.
Step 7: Glycerone phosphate + D-Glyceraldehyde 3-phosphate <=> D-Fructose 1,6-bisphosphate. Reaction R01068 (JMB28_01665, JMB28_04510), as in step 4 of module M00001.
Step 8: D-Fructose 1,6-bisphosphate => D-Fructose 6-phosphate. D-Fructose 1,6-bisphosphate + H2O <=> D-Fructose 6-phosphate + Orthophosphate (R00762, EC 3.1.3.11). Catalysed by fructose-1,6-bisphosphatase III: JMB28_02605.

## Pyruvate oxidation, pyruvate => acetyl-CoA (module M00307, complete in this genome)
Step 1: Pyruvate + Thiamin diphosphate => 2-(alpha-Hydroxyethyl)thiamine diphosphate. Pyruvate + Thiamin diphosphate <=> 2-(alpha-Hydroxyethyl)thiamine diphosphate + CO2 (R00014, EC 1.2.4.1). Catalysed by pyruvate dehydrogenase E1 component subunit alpha: pdhA (JMB28_09215); pyruvate dehydrogenase E1 component subunit beta: JMB28_09210.
Step 2: 2-(alpha-Hydroxyethyl)thiamine diphosphate + Enzyme N6-(lipoyl)lysine <=> [Dihydrolipoyllysine-residue acetyltransferase] S-acetyldihydrolipoyllysine + Thiamin diphosphate (R03270, EC 1.2.4.1). Catalysed by pyruvate dehydrogenase E1 component subunit alpha: pdhA; pyruvate dehydrogenase E1 component subunit beta: JMB28_09210.
Step 3: [Dihydrolipoyllysine-residue acetyltransferase] S-acetyldihydrolipoyllysine <=> Acetyl-CoA + Enzyme N6-(dihydrolipoyl)lysine. Acetyl-CoA + Enzyme N6-(dihydrolipoyl)lysine <=> CoA + [Dihydrolipoyllysine-residue acetyltransferase] S-acetyldihydrolipoyllysine (R02569, EC 2.3.1.12). Catalysed by pyruvate dehydrogenase E2 component (dihydrolipoyllysine-residue acetyltransferase): JMB28_09205.
Alternative to steps 1-3: Pyruvate => Acetyl-CoA. Pyruvate + CoA + NAD+ <=> Acetyl-CoA + CO2 + NADH + H+ (R00209, EC 1.2.1.104). Catalysed by pyruvate dehydrogenase E1 component subunit alpha: pdhA; pyruvate dehydrogenase E1 component subunit beta: JMB28_09210; dihydrolipoyl dehydrogenase: lpdA (JMB28_07100), lpdA (JMB28_09200); pyruvate dehydrogenase E2 component (dihydrolipoyllysine-residue acetyltransferase): JMB28_09205. Alternatively: 2 Reduced ferredoxin + Acetyl-CoA + CO2 + 2 H+ <=> 2 Oxidized ferredoxin + Pyruvate + CoA (R01196, EC 1.2.7.11). Catalysed by 2-oxoglutarate/2-oxoacid ferredoxin oxidoreductase subunit alpha: JMB28_08280; 2-oxoglutarate/2-oxoacid ferredoxin oxidoreductase subunit beta: JMB28_08275.
Step 4: Enzyme N6-(dihydrolipoyl)lysine <=> Enzyme N6-(lipoyl)lysine. Enzyme N6-(dihydrolipoyl)lysine + NAD+ <=> Enzyme N6-(lipoyl)lysine + NADH + H+ (R07618, EC 1.8.1.4). Catalysed by dihydrolipoyl dehydrogenase: lpdA.

## Further reactions
alpha-D-Glucose <=> beta-D-Glucose (R01602, EC 5.1.3.3). Catalysed by aldose 1-epimerase: JMB28_03505.
beta-D-Glucose => beta-D-Glucose 6-phosphate. ATP + beta-D-Glucose <=> ADP + beta-D-Glucose 6-phosphate (R01600, EC 2.7.1.2). Catalysed by glucokinase: JMB28_06950.
alpha-D-Glucose 6-phosphate <=> beta-D-Glucose 6-phosphate (R02739, EC 5.3.1.9). Catalysed by glucose-6-phosphate isomerase: JMB28_09840.
alpha-D-Glucose 6-phosphate <=> beta-D-Fructose 6-phosphate (R02740, EC 5.3.1.9). Catalysed by glucose-6-phosphate isomerase: JMB28_09840.
Pyruvate <=> Phosphoenolpyruvate. ATP + Pyruvate + Orthophosphate <=> AMP + Phosphoenolpyruvate + Diphosphate (R00206, EC 2.7.9.1). Catalysed by pyruvate, orthophosphate dikinase: JMB28_01595.
Acetate => Acetyl-CoA. ATP + Acetate + CoA <=> AMP + Diphosphate + Acetyl-CoA (R00235, EC 6.2.1.1). Catalysed by acetyl-CoA synthetase: JMB28_13245, acsA (JMB28_06075).
Acetaldehyde <=> Acetate. Acetaldehyde + NAD+ + H2O <=> Acetate + NADH + H+ (R00710, EC 1.2.1.3). Catalysed by aldehyde dehydrogenase (NAD+): JMB28_13225, JMB28_04525, JMB28_09565.
Acetaldehyde <=> Acetate. Acetaldehyde + NADP+ + H2O <=> Acetate + NADPH + H+ (R00711, EC 1.2.1.-). Catalysed by aldehyde dehydrogenase: JMB28_01400.
(S)-Lactate <=> Pyruvate. (S)-Lactate + NAD+ <=> Pyruvate + NADH + H+ (R00703, EC 1.1.1.27). Catalysed by L-lactate dehydrogenase: JMB28_01890, JMB28_05930.
Ethanol <=> Acetaldehyde. Ethanol + NAD+ <=> Acetaldehyde + NADH + H+ (R00754, EC 1.1.1.1). Catalysed by S-(hydroxymethyl)glutathione dehydrogenase / alcohol dehydrogenase: JMB28_13660.
D-Glucose 1-phosphate <=> alpha-D-Glucose 6-phosphate (R00959, EC 5.4.2.2). Catalysed by phosphoglucomutase: JMB28_09410.
D-Glucose => alpha-D-Glucose 6-phosphate. Protein N(pi)-phospho-L-histidine + D-Glucose <=> Protein histidine + alpha-D-Glucose 6-phosphate (R02738, EC 2.7.1.199). Catalysed by sugar PTS system EIIA component: JMB28_07505; maltose/glucose PTS system EIICB component: JMB28_01790; glucose PTS system EIICBA or EIICB component: JMB28_02330.
Salicin => Salicin 6-phosphate. Protein N(pi)-phospho-L-histidine + Salicin <=> Protein histidine + Salicin 6-phosphate (R04394, EC 2.7.1.-). Catalysed by sugar PTS system EIIA component: JMB28_07505.
Salicin 6-phosphate => beta-D-Glucose 6-phosphate. Salicin 6-phosphate + H2O <=> Salicyl alcohol + beta-D-Glucose 6-phosphate (R05134, EC 3.2.1.86). Catalysed by 6-phospho-beta-glucosidase: JMB28_03105.
Arbutin => Arbutin 6-phosphate. Protein N(pi)-phospho-L-histidine + Arbutin <=> Protein histidine + Arbutin 6-phosphate (R05132, EC 2.7.1.-). Catalysed by sugar PTS system EIIA component: JMB28_07505.
Arbutin 6-phosphate => beta-D-Glucose 6-phosphate. Arbutin 6-phosphate + H2O <=> Hydroquinone + beta-D-Glucose 6-phosphate (R05133, EC 3.2.1.86). Catalysed by 6-phospho-beta-glucosidase: JMB28_03105.

## Compounds on the reference map, across all species
Pyruvate; Acetyl-CoA; D-Glucose; Acetate; Oxaloacetate; Thiamin diphosphate; Phosphoenolpyruvate; Acetaldehyde; D-Fructose 6-phosphate; D-Glucose 1-phosphate; Glycerone phosphate; D-Glyceraldehyde 3-phosphate; (S)-Lactate; 3-Phospho-D-glycerate; beta-D-Glucose; 3-Phospho-D-glyceroyl phosphate; alpha-D-Glucose; D-Fructose 1,6-bisphosphate; Ethanol; 2-Phospho-D-glycerate; alpha-D-Glucose 6-phosphate; 2,3-Bisphospho-D-glycerate; beta-D-Glucose 6-phosphate; Salicin; 2-(alpha-Hydroxyethyl)thiamine diphosphate; Arbutin; Arbutin 6-phosphate; Salicin 6-phosphate; Enzyme N6-(lipoyl)lysine; Enzyme N6-(dihydrolipoyl)lysine; [Dihydrolipoyllysine-residue acetyltransferase] S-acetyldihydrolipoyllysine

## Modules complete in this genome
Glycolysis, core module involving three-carbon compounds (M00002)
Gluconeogenesis, oxaloacetate => fructose-6P (M00003)
Glycolysis (Embden-Meyerhof pathway), glucose => pyruvate (M00001)
Pyruvate oxidation, pyruvate => acetyl-CoA (M00307)

## Related pathways
Citrate cycle (TCA cycle); Pentose phosphate pathway; Starch and sucrose metabolism; Pyruvate metabolism; Propanoate metabolism; Carbon fixation by Calvin cycle
